A KEGG organism pathway
Organism: Thauera aminoaromatica (Prokaryotes > Bacteria > Betaproteobacteria > Thauera)
Genes are placed on KEGG's reference pathway by orthology. The organism may not use every step.

Reaction sequence 1
(1) Acetyl-CoA <=> Acetyl phosphate. Acetyl-CoA + Orthophosphate <=> CoA + Acetyl phosphate (R00230, EC 2.3.1.8). Catalysed by phosphate acetyltransferase: Tmz1t_3607.
(2) Acetyl phosphate <=> Acetate. ATP + Acetate <=> ADP + Acetyl phosphate (R00315, EC 2.7.2.1). Catalysed by acetate kinase: Tmz1t_3608.

Further reactions
  L-Glutamate => 2-Oxoglutarate. L-Glutamate + NAD+ + H2O <=> 2-Oxoglutarate + Ammonia + NADH + H+ (R00243, EC 1.4.1.2). Catalysed by glutamate dehydrogenase: Tmz1t_1660.
  Taurine => 5-L-Glutamyl-taurine. (5-L-Glutamyl)-peptide + Taurine <=> Peptide + 5-L-Glutamyl-taurine (R01687, EC 2.3.2.2). Catalysed by gamma-glutamyltranspeptidase / glutathione hydrolase: Tmz1t_3609.

Compounds on the reference map, across all species
Pyruvate; Acetyl-CoA; L-Glutamate; 2-Oxoglutarate; Acetate; L-Alanine; Acetaldehyde; Sulfite; L-Cysteine; Acetyl phosphate; Taurine; L-Cysteate; Hypotaurine; Sulfoacetaldehyde; 3-Sulfino-L-alanine; Cysteamine; Taurocyamine; N-Phosphotaurocyamine; Taurocholate; 2-Hydroxyethanesulfonate; 5-L-Glutamyl-taurine; Aminoacetaldehyde; Sulfoacetate; Sulfoacetyl-CoA

The pathway described above: Taurine and hypotaurine metabolism - Thauera aminoaromatica
KEGG pathway tmz00430
Class: Metabolism > Metabolism of other amino acids

Modules complete in this genome
  Phosphate acetyltransferase-acetate kinase pathway, acetyl-CoA => acetate (M00579)

Related pathways
  Cysteine and methionine metabolism; Cyanoamino acid metabolism; Glutathione metabolism; Pyruvate metabolism; Sulfur metabolism
